# Riboflavin metabolism - Prevotella communis
KEGG pathway pcou00740
Organism: Prevotella communis (Prokaryotes > Bacteria > Bacteroidota > Prevotella)
Projected from a reference pathway through KEGG orthologs, so not all of it need apply to this organism.
Class: Metabolism > Metabolism of cofactors and vitamins

Riboflavin biosynthesis, plants and bacteria, GTP => riboflavin/FMN/FAD (module M00125, partly present)
1. GTP => 2,5-Diamino-6-(5-phospho-D-ribosylamino)pyrimidin-4(3H)-one. GTP + 4 H2O <=> Formate + 2,5-Diamino-6-(5-phospho-D-ribosylamino)pyrimidin-4(3H)-one + 2 Orthophosphate (R00425, EC 3.5.4.25). Catalysed by 3,4-dihydroxy 2-butanone 4-phosphate synthase / GTP cyclohydrolase II: L6468_13405.
2. 2,5-Diamino-6-(5-phospho-D-ribosylamino)pyrimidin-4(3H)-one => 5-Amino-6-(5'-phosphoribosylamino)uracil. 2,5-Diamino-6-(5-phospho-D-ribosylamino)pyrimidin-4(3H)-one + H2O <=> 5-Amino-6-(5'-phosphoribosylamino)uracil + Ammonia (R03459, EC 3.5.4.26). Catalysed by diaminohydroxyphosphoribosylaminopyrimidine deaminase / 5-amino-6-(5-phosphoribosylamino)uracil reductase: ribD (L6468_02210).
3. 5-Amino-6-(5'-phosphoribosylamino)uracil => 5-Amino-6-(5'-phospho-D-ribitylamino)uracil. 5-Amino-6-(5'-phospho-D-ribitylamino)uracil + NADP+ <=> 5-Amino-6-(5'-phosphoribosylamino)uracil + NADPH + H+ (R03458, EC 1.1.1.193). Catalysed by diaminohydroxyphosphoribosylaminopyrimidine deaminase / 5-amino-6-(5-phosphoribosylamino)uracil reductase: ribD.
4. 5-Amino-6-(5'-phospho-D-ribitylamino)uracil => 5-Amino-6-(1-D-ribitylamino)uracil. Reaction R07280. No gene is listed for this step.
5. New starting compound: D-Ribulose 5-phosphate => L-3,4-Dihydroxybutan-2-one 4-phosphate. D-Ribulose 5-phosphate <=> L-3,4-Dihydroxybutan-2-one 4-phosphate + Formate (R07281, EC 4.1.99.12). Catalysed by 3,4-dihydroxy 2-butanone 4-phosphate synthase / GTP cyclohydrolase II: L6468_13405.
6. 5-Amino-6-(1-D-ribitylamino)uracil + L-3,4-Dihydroxybutan-2-one 4-phosphate => 6,7-Dimethyl-8-(D-ribityl)lumazine. 5-Amino-6-(1-D-ribitylamino)uracil + L-3,4-Dihydroxybutan-2-one 4-phosphate <=> 6,7-Dimethyl-8-(D-ribityl)lumazine + 2 H2O + Orthophosphate (R04457, EC 2.5.1.78). Catalysed by 6,7-dimethyl-8-ribityllumazine synthase: ribH (L6468_03665).
7. 6,7-Dimethyl-8-(D-ribityl)lumazine => Riboflavin. 2 6,7-Dimethyl-8-(D-ribityl)lumazine <=> Riboflavin + 5-Amino-6-(1-D-ribitylamino)uracil (R00066, EC 2.5.1.9). Catalysed by riboflavin synthase: L6468_09195.
8. Riboflavin => FMN. ATP + Riboflavin <=> ADP + FMN (R00549, EC 2.7.1.26). Catalysed by riboflavin kinase / FMN adenylyltransferase: L6468_14085.
9. FMN => FAD. ATP + FMN <=> Diphosphate + FAD (R00161, EC 2.7.7.2). Catalysed by riboflavin kinase / FMN adenylyltransferase: L6468_14085.
